Organism: Exophiala aquamarina CBS 119918. Proteins placed by automatic annotation (unreviewed entries).

Other members. Genes: A1O9_07674 (A0A072P9Y9)

Pathway: protein lipoylation via exogenous pathway (protein modification) in Exophiala aquamarina CBS 119918.
